One subsystem of EMBL GEMs Streptomyces thermoautotrophicus UBT1, a genome-scale metabolic model of Streptomyces thermoautotrophicus UBT1: 5 reactions and 4 genes.
The model file names no subsystems; reactions are grouped by the subsystem or pathway that their identifiers have in BiGG, VMH, KEGG or MetaCyc, so a group may be only a fragment of its pathway.

reaction | equation | compartment | EC | gene rule | PMID
FMNH2 dependent monooxygenase | Reduced FMN + O2 + Taurine → Aminoacetaldehyde + FMN + H+ + H2O + Sulfite | cytosol | - | WP_066889004.1 | -
Aminoacetaldehyde oxidation | Aminoacetaldehyde + H2O + NAD+ → Glycine + 2 H+ + NADH | cytosol | - | WP_066887910.1 | -
Sulfite reductase (NADPH2) | 5 H+ + 3 NADPH + Sulfite → 3 H2O + Hydrogen sulfide + 3 NADP+ | cytosol | 1.8.1.2 | - | -
MSHAMID | H2O + Bimane conjugated mycothiol (mtb) → 1D-myo-inositol 2-deoxy-D-glucopyranoside + Acetyl-cystine-bimane | cytosol | - | WP_066884369.1 | -
Mycothiol synthase | Acetyl-CoA + Cys-1D-myo-inositol 2-deoxy-D-glucopyranoside → CoA + Mycothiol (reduced) | cytosol | - | WP_079102004.1 | -

Subsystem: Sulfur metabolism